Grk6
Organism: Mus musculus (translated from human by orthology)
Identifier: Q9EP84

Regulation collected from pathway and interaction resources:
Grk6 acts on Grk6 [HINT, HPRD, HPRD-phos, Kinexus, PhosphoSite, SIGNOR, iPTMnet; PMID 16613860, 20729810, 10334944, 18669648, 18691976, 17081983, 19351860]
Nherf1 (Na(+)/H(+) exchange regulatory cofactor NHE-RF1) acts on Grk6 [HPRD, PDZBase; PMID 10446210]
Binding partners, no direction known: Hsp90ab1 [HINT, Lit-BM-17; PMID 32707033, 19996089, 22939624]